Organism: Lonicera japonica
Source: MapMan bin assignment (PLAZA 5.0)

Genes assigned to this bin (3):
- Lj1A1224T36
- Lj3A68T2
- Lju912A5T6

MapMan bin: Lipid metabolism > lipid A biosynthesis > UDP-3-O-(3-hydroxymyristoyl)glucosamine N-acyltransferase (LpxD)
Identifier: 5.6.3
Parent bin: Lipid metabolism > lipid A biosynthesis
